# RNA processing > pre-mRNA splicing > U2-type-intron-specific major spliceosome > U1 small nuclear ribonucleoprotein particle (snRNP) > protein factor (U1A)

Organism: Saccharum spontaneum
Source: MapMan bin assignment (PLAZA 5.0)

Genes assigned to this bin (4):
Sspon.07G0012600-1A, Sspon.07G0012600-2B, Sspon.07G0012600-3C, Sspon.07G0012600-4D

Identifier: 16.2.1.1.2
Parent bin: RNA processing > pre-mRNA splicing > U2-type-intron-specific major spliceosome > U1 small nuclear ribonucleoprotein particle (snRNP)
